Aminoacyl-tRNA biosynthesis in unclassified Libanicoccus (metagenomic species pangenome msp_1596)
Subsystem of Gut microbiome atlas model msp_1596, a genome-scale metabolic model of unclassified Libanicoccus (metagenomic species pangenome msp_1596). It holds 16 reactions.
The model file names no subsystems; reactions are grouped by the subsystem or pathway that their identifiers have in BiGG, VMH, KEGG or MetaCyc, so a group may be only a fragment of its pathway.

1. L-Tyrosine:tRNA(Tyr) ligase (AMP-forming), EC 6.1.1.1
   ATP + H+ + L-Tyrosine + tRNA(Tyr) -> PPi + AMP + L-Tyrosyl-tRNA(Tyr)  (cytosol)

2. L-Alanine:tRNA(Ala) ligase (AMP-forming), EC 6.1.1.7
   ATP + L-Alanine + H+ + tRNA(Ala) -> PPi + AMP + L-Alanyl-tRNA  (cytosol)

3. L-Arginine:tRNA(Arg) ligase (AMP-forming), EC 6.1.1.19
   ATP + L-Arginine + H+ + tRNA(Arg) -> PPi + AMP + L-Arginyl-tRNA  (cytosol)

4. L-Asparagine:tRNA(Asn) ligase (AMP-forming), EC 6.1.1.22
   ATP + H+ + L-Asparagine + tRNA(Asn) -> PPi + AMP + Asn-tRNA(Asn)  (cytosol)

5. L-Cysteine:tRNA(Cys) ligase (AMP-forming), EC 6.1.1.16
   ATP + H+ + L-Cysteine + tRNA(Cys) -> PPi + AMP + L-Cysteinyl-tRNA(Cys)  (cytosol)

6. Glycine:tRNA(Gly) ligase (AMP-forming), EC 6.1.1.14
   ATP + Glycine + H+ + tRNA(Gly) -> PPi + AMP + Glycyl-tRNA(Gly)  (cytosol)

7. L-Histidine:tRNA(His) ligase (AMP-forming), EC 6.1.1.21
   ATP + H+ + L-Histidine + tRNA(His) -> PPi + AMP + L-Histidyl-tRNA(His)  (cytosol)

8. L-Isoleucine:tRNA(Ile) ligase (AMP-forming), EC 6.1.1.5
   ATP + H+ + L-Isoleucine + tRNA(Ile) -> PPi + AMP + L-Isoleucyl-tRNA(Ile)  (cytosol)

9. L-Leucine:tRNA(Leu) ligase (AMP-forming), EC 6.1.1.4
   ATP + H+ + L-Leucine + tRNA(Leu) -> PPi + AMP + L-Leucyl-tRNA  (cytosol)

10. L-Methionine:tRNAMet ligase (AMP-forming), EC 6.1.1.10
   ATP + L-Methionine + H+ + tRNA(Met) -> PPi + AMP + L-Methionyl-tRNA  (cytosol)

11. L-Phenylalanine:tRNA(Ala) ligase (AMP-forming), EC 6.1.1.20
   ATP + L-Phenylalanine + H+ + tRNA(Phe) -> PPi + AMP + L-Phenylalanyl-tRNA(Phe)  (cytosol)

12. L-Proline:tRNA(Pro) ligase (AMP-forming), EC 6.1.1.15
   ATP + H+ + L-Proline + tRNA(Pro) -> PPi + AMP + L-Prolyl-tRNA(Pro)  (cytosol)

13. L-Serine:tRNA(Ser) ligase (AMP-forming), EC 6.1.1.11
   ATP + L-Serine + tRNA(Ser) -> PPi + AMP + L-Seryl-tRNA(Ser)  (cytosol)

14. L-Threonine:tRNA(Thr) ligase (AMP-forming), EC 6.1.1.3
   ATP + L-Threonine + tRNA(Thr) -> PPi + AMP + L-Threonyl-tRNA(Thr)  (cytosol)

15. L-Valine:tRNAVal ligase (AMP-forming), EC 6.1.1.9
   ATP + H+ + L-Valine + tRNA(Val) -> PPi + AMP + L-Valyl-tRNA(Val)  (cytosol)

16. L-Aspartate:tRNA(Asp) ligase (AMP-forming), EC 6.1.1.12, 6.1.1.23
   ATP + L-Aspartate + H+ + tRNA(Asp) -> PPi + AMP + L-Aspartyl-tRNA(Asp)  (cytosol)